Protein biosynthesis > mRNA quality control > NMD Nonsense-Mediated Decay > effector protein (SMG7)
Solanum tuberosum, MapMan bin assignment (PLAZA 5.0)

Identifier: 17.3.2.6
Parent bin: Protein biosynthesis > mRNA quality control > NMD Nonsense-Mediated Decay

Genes assigned to this bin (2):
- LOC102596652 (protein SMG7)
- LOC102604630 (protein SMG7-like)
